L-leucine biosynthesis in Mesoflavibacter zeaxanthinifaciens subsp. sabulilitoris

Class: Amino-acid biosynthesis. Proteins placed by automatic annotation (unreviewed entries).

Sub-pathway: L-leucine from 3-methyl-2-oxobutanoate
Step 2 of 4: 3-isopropylmalate dehydratase (EC 4.2.1.33). Genes: leuC (C7H61_11970, A0A2T1N7R2), leuD (C7H61_11965, A0A2T1N7R8)
  (2R,3S)-3-isopropylmalate = (2S)-2-isopropylmalate [RHEA:32287]
Step 3 of 4: 3-isopropylmalate dehydrogenase (EC 1.1.1.85). Genes: leuB (C7H61_11960, A0A2T1N7T4)
  (2R,3S)-3-isopropylmalate + NAD(+) = 4-methyl-2-oxopentanoate + CO2 + NADH [RHEA:32271]
Step 4 of 4: branched-chain-amino-acid transaminase (EC 2.6.1.42). Genes: C7H61_09565 (A0A2T1NAR9)
  L-leucine + 2-oxoglutarate = 4-methyl-2-oxopentanoate + L-glutamate [RHEA:18321]
  L-isoleucine + 2-oxoglutarate = (S)-3-methyl-2-oxopentanoate + L-glutamate [RHEA:24801]
  L-valine + 2-oxoglutarate = 3-methyl-2-oxobutanoate + L-glutamate [RHEA:24813]
